Organism: Cenchrus purpureus
Source: MapMan bin assignment (PLAZA 5.0)

Genes assigned to this bin (65):
GWHGAORA005925 GWHGAORA006981 GWHGAORA007964 GWHGAORA008248 GWHGAORA008802 GWHGAORA010493 GWHGAORA010517 GWHGAORA010533 GWHGAORA011950 GWHGAORA012725 GWHGAORA016580 GWHGAORA018707 GWHGAORA018708 GWHGAORA018709 GWHGAORA018710 GWHGAORA018733 GWHGAORA018734 GWHGAORA018735 GWHGAORA018736 GWHGAORA021474 GWHGAORA021504 GWHGAORA023188 GWHGAORA023189 GWHGAORA023190 GWHGAORA023192
GWHGAORA023833 GWHGAORA025141 GWHGAORA027443 GWHGAORA029138 GWHGAORA029412 GWHGAORA030288 GWHGAORA030289 GWHGAORA030313 GWHGAORA030329 GWHGAORA036114 GWHGAORA036149 GWHGAORA036898 GWHGAORA045044 GWHGAORA046073 GWHGAORA046120 GWHGAORA047493 GWHGAORA047807 GWHGAORA048784 GWHGAORA048992 GWHGAORA049954 GWHGAORA049962 GWHGAORA051914 GWHGAORA051915 GWHGAORA051916 GWHGAORA051917
GWHGAORA055874 GWHGAORA056665 GWHGAORA057075 GWHGAORA057322 GWHGAORA059264 GWHGAORA060609 GWHGAORA061523 GWHGAORA061525 GWHGAORA061526 GWHGAORA061527 GWHGAORA063025 GWHGAORA063054 GWHGAORA063059 GWHGAORA063085 GWHGAORA063765

MapMan bin: Solute transport > carrier-mediated transport > APC superfamily > potassium cation transporter (HAK/KUP/KT)
Identifier: 24.2.3.11
Parent bin: Solute transport > carrier-mediated transport > APC superfamily
